Organism: Prasinoderma coloniale
Source: MapMan bin assignment (PLAZA 5.0)

Multifunctional centrin (2):
PRCOL_00002935, PRCOL_00006616

Protein (1):
PRCOL_00001710

UV-damaged protein (UV-DDB) heterodimer (1):
PRCOL_00006815

MapMan bin: DNA damage response > nucleotide excision repair (NER) > global genome nucleotide excision repair (GG-NER)
Identifier: 14.6.1
Parent bin: DNA damage response > nucleotide excision repair (NER)
Child terms with annotated genes: DNA damage response > nucleotide excision repair (NER) > global genome nucleotide excision repair (GG-NER) > multifunctional centrin (CEN1/2) (2); DNA damage response > nucleotide excision repair (NER) > global genome nucleotide excision repair (GG-NER) > DNA repair protein (XPC) (1); DNA damage response > nucleotide excision repair (NER) > global genome nucleotide excision repair (GG-NER) > UV-damaged DNA-binding protein (UV-DDB) heterodimer (1)
